# Glyma.19G118400 targets

Organism: Glycine max
Source: PlantRegMap
Method: promoter scan with the factor's binding motif, no further support

Genes with the motif in their promoter (649):
Glyma.13G331300, Glyma.08G134200, Glyma.15G145100, Glyma.05G206600, Glyma.10G133600, Glyma.02G294000, Glyma.13G231600, Glyma.02G309100, Glyma.11G114400, Glyma.09G280600, Glyma.18G041000, Glyma.02G008500, Glyma.01G123400, Glyma.09G273200, Glyma.07G136100, Glyma.17G211000, Glyma.18G138000, Glyma.09G143800, Glyma.07G235900, Glyma.03G225300, Glyma.17G203000, Glyma.04G007100, Glyma.13G085900, Glyma.09G248100, Glyma.04G251100,
Glyma.10G089900, Glyma.02G259300, Glyma.10G199600, Glyma.14G205200, Glyma.19G061800, Glyma.13G281900, Glyma.19G183600, Glyma.11G151600, Glyma.05G220700, Glyma.17G143000, Glyma.04G165100, Glyma.09G102900, Glyma.05G037200, Glyma.04G208400, Glyma.16G108500, Glyma.03G038100, Glyma.04G212000, Glyma.06G229400, Glyma.11G218000, Glyma.09G143600, Glyma.17G109000, Glyma.03G004200, Glyma.12G239400, Glyma.14G029800, Glyma.07G027500,
Glyma.03G022800, Glyma.17G130800, Glyma.01G245300, Glyma.13G344500, Glyma.17G127900, Glyma.14G003100, Glyma.06G248700, Glyma.15G268700, Glyma.12G145900, Glyma.08G136200, Glyma.14G023200, Glyma.16G074500, Glyma.04G177700, Glyma.09G267400, Glyma.20G236300, Glyma.05G137000, Glyma.14G024700, Glyma.19G148800, Glyma.02G257800, Glyma.17G074300, Glyma.02G030600, Glyma.02G298900, Glyma.17G045100, Glyma.05G147400, Glyma.11G233600,
Glyma.08G091300, Glyma.02G258500, Glyma.03G017800, Glyma.06G045800, Glyma.06G012100, Glyma.16G214200, Glyma.U009200, Glyma.19G151100, Glyma.04G026100, Glyma.18G135100, Glyma.20G107100, Glyma.18G015000, Glyma.09G157100, Glyma.13G206800, Glyma.09G275300, Glyma.U022000, Glyma.03G243200, Glyma.07G191900, Glyma.05G229500, Glyma.03G109100, Glyma.12G040300, Glyma.17G234100, Glyma.01G156600, Glyma.13G202000, Glyma.08G022200,
Glyma.12G219400, Glyma.08G162900, Glyma.11G232500, Glyma.15G152200, Glyma.14G210000, Glyma.03G230300, Glyma.09G060700, Glyma.14G222000, Glyma.08G014600, Glyma.17G011800, Glyma.18G243000, Glyma.15G250100, Glyma.06G317900, Glyma.20G050100, Glyma.04G063200, Glyma.04G237400, Glyma.12G012700, Glyma.09G283700, Glyma.01G060300, Glyma.04G245700, Glyma.07G193100, Glyma.03G252900, Glyma.06G130000, Glyma.05G200700, Glyma.07G100800,
Glyma.10G151600, Glyma.11G053000, Glyma.19G229500, Glyma.03G011800, Glyma.11G230700, Glyma.02G012100, Glyma.13G205900, Glyma.03G045800, Glyma.08G246600, Glyma.18G091800, Glyma.07G055200, Glyma.01G027300, Glyma.03G038500, Glyma.16G021400, Glyma.11G111100, Glyma.05G170000, Glyma.14G190600, Glyma.18G060400, Glyma.06G172000, Glyma.14G217700, Glyma.05G247500, Glyma.10G115500, Glyma.06G279100, Glyma.15G182600, Glyma.11G012300,
Glyma.13G210100, Glyma.18G148900, Glyma.05G220500, Glyma.15G018100, Glyma.07G239100, Glyma.03G102800, Glyma.02G180600, Glyma.05G114700, Glyma.06G126900, Glyma.08G186800, Glyma.08G003800, Glyma.07G262100, Glyma.10G065300, Glyma.12G216100, Glyma.17G068600, Glyma.20G070100, Glyma.09G038800, Glyma.15G260900, Glyma.08G267300, Glyma.16G202300, Glyma.03G075300, Glyma.08G347700, Glyma.06G015700, Glyma.02G089300, Glyma.09G101800,
Glyma.04G038400, Glyma.16G209900, Glyma.04G191600, Glyma.14G150600, Glyma.14G107100, Glyma.04G025500, Glyma.13G094500, Glyma.07G086200, Glyma.12G157500, Glyma.09G026300, Glyma.10G030600, Glyma.12G072900, Glyma.08G159100, Glyma.09G001600, Glyma.03G167300, Glyma.15G220500, Glyma.18G194800, Glyma.02G307200, Glyma.10G050600, Glyma.19G182300, Glyma.01G207800, Glyma.15G183800, Glyma.11G172500, Glyma.09G049900, Glyma.17G020300,
Glyma.08G362200, Glyma.19G151700, Glyma.17G165300, Glyma.05G007900, Glyma.20G088600, Glyma.03G235200, Glyma.14G038100, Glyma.13G258300, Glyma.20G226600, Glyma.13G238300, Glyma.04G011000, Glyma.13G292300, Glyma.08G208400, Glyma.08G179600, Glyma.09G205500, Glyma.11G100200, Glyma.08G232100, Glyma.05G101900, Glyma.03G247800, Glyma.09G055600, Glyma.02G078000, Glyma.01G171700, Glyma.08G057000, Glyma.13G003900, Glyma.20G067000,
Glyma.09G229900, Glyma.04G202100, Glyma.06G187800, Glyma.17G194300, Glyma.04G061300, Glyma.13G370200, Glyma.19G210400, Glyma.15G176400, Glyma.13G116800, Glyma.11G046700, Glyma.17G064700, Glyma.13G089000, Glyma.09G207800, Glyma.12G056000, Glyma.17G136400, Glyma.09G062400, Glyma.07G088400, Glyma.10G266500, Glyma.15G263000, Glyma.20G233200, Glyma.03G038300, Glyma.13G107700, Glyma.17G150600, Glyma.10G109400, Glyma.07G096600,
Glyma.13G327800, Glyma.16G175800, Glyma.17G043400, Glyma.U025600, Glyma.04G142500, Glyma.04G007700, Glyma.17G117000, Glyma.10G007700, Glyma.02G030100, Glyma.13G242500, Glyma.16G220300, Glyma.20G087800, Glyma.13G258400, Glyma.07G040300, Glyma.11G108500, Glyma.17G261800, Glyma.15G217900, Glyma.10G216100, Glyma.17G108000, Glyma.20G203700, Glyma.08G293300, Glyma.06G323600, Glyma.07G081800, Glyma.03G181600, Glyma.03G181800,
Glyma.06G320800, Glyma.17G247700, Glyma.10G179600, Glyma.03G053700, Glyma.15G239500, Glyma.17G136500, Glyma.02G257200, Glyma.01G130800, Glyma.13G345900, Glyma.03G176400, Glyma.18G048100, Glyma.17G156200, Glyma.10G212200, Glyma.20G013200, Glyma.11G145800, Glyma.14G181400, Glyma.17G050500, Glyma.10G066000, Glyma.10G081100, Glyma.03G005100, Glyma.08G366200, Glyma.16G052500, Glyma.12G152500, Glyma.01G238700, Glyma.06G085700,
Glyma.06G194100, Glyma.01G034500, Glyma.14G022500, Glyma.08G272500, Glyma.08G099600, Glyma.02G014400, Glyma.05G238100, Glyma.09G239800, Glyma.10G028800, Glyma.19G236100, Glyma.03G217600, Glyma.02G053400, Glyma.17G031900, Glyma.14G044800, Glyma.18G009500, Glyma.14G083000, Glyma.06G317500, Glyma.08G201200, Glyma.16G197300, Glyma.13G282300, Glyma.19G236000, Glyma.02G255400, Glyma.08G048400, Glyma.12G069300, Glyma.12G018200,
Glyma.19G214600, Glyma.11G170500, Glyma.12G230500, Glyma.05G117900, Glyma.10G115200, Glyma.12G038400, Glyma.08G176700, Glyma.15G042900, Glyma.07G023700, Glyma.08G004500, Glyma.09G084200, Glyma.02G215900, Glyma.13G133800, Glyma.10G027800, Glyma.06G325500, Glyma.04G054200, Glyma.06G206200, Glyma.10G270200, Glyma.14G013100, Glyma.10G272000, Glyma.15G079100, Glyma.10G016100, Glyma.09G017700, Glyma.19G168400, Glyma.09G238200,
Glyma.05G062700, Glyma.16G082000, Glyma.06G044700, Glyma.04G212600, Glyma.11G203400, Glyma.14G086500, Glyma.09G152300, Glyma.17G219100, Glyma.07G182000, Glyma.08G081100, Glyma.02G208300, Glyma.08G139200, Glyma.16G213300, Glyma.17G058500, Glyma.07G125900, Glyma.03G250200, Glyma.09G239400, Glyma.13G259300, Glyma.18G111700, Glyma.15G166300, Glyma.18G257700, Glyma.20G111100, Glyma.16G092200, Glyma.02G067800, Glyma.11G123100,
Glyma.15G059100, Glyma.09G031700, Glyma.02G080000, Glyma.17G145500, Glyma.09G101200, Glyma.06G285700, Glyma.02G054700, Glyma.13G343400, Glyma.04G023400, Glyma.10G045800, Glyma.14G179800, Glyma.08G319200, Glyma.07G094200, Glyma.05G032000, Glyma.18G240000, Glyma.07G073100, Glyma.08G040900, Glyma.03G002100, Glyma.02G090500, Glyma.02G170400, Glyma.14G118400, Glyma.19G029700, Glyma.15G257900, Glyma.13G031400, Glyma.07G121500,
Glyma.15G081000, Glyma.03G203800, Glyma.02G104500, Glyma.10G115300, Glyma.13G065100, Glyma.09G252700, Glyma.05G248500, Glyma.06G062000, Glyma.04G220100, Glyma.08G104900, Glyma.19G082200, Glyma.13G104500, Glyma.10G115700, Glyma.05G142700, Glyma.02G183000, Glyma.13G062900, Glyma.12G218700, Glyma.09G237500, Glyma.20G115500, Glyma.08G085700, Glyma.11G200300, Glyma.12G045200, Glyma.11G021100, Glyma.12G192200, Glyma.17G134100,
Glyma.12G053400, Glyma.11G111400, Glyma.05G171100, Glyma.07G136000, Glyma.18G086300, Glyma.06G113100, Glyma.03G038200, Glyma.11G110200, Glyma.06G163500, Glyma.08G148900, Glyma.18G098300, Glyma.15G110600, Glyma.17G061000, Glyma.12G054000, Glyma.05G008800, Glyma.05G156900, Glyma.08G082200, Glyma.08G341700, Glyma.02G293100, Glyma.02G038200, Glyma.13G360300, Glyma.15G133500, Glyma.14G105200, Glyma.02G280800, Glyma.10G240700,
Glyma.15G006000, Glyma.09G056700, Glyma.03G012000, Glyma.19G077700, Glyma.07G128000, Glyma.18G061800, Glyma.12G170700, Glyma.06G095900, Glyma.19G201200, Glyma.02G190700, Glyma.13G369400, Glyma.07G251600, Glyma.14G153100, Glyma.20G189900, Glyma.06G279900, Glyma.08G165000, Glyma.05G210800, Glyma.05G216300, Glyma.15G029800, Glyma.01G218300, Glyma.18G048000, Glyma.04G248200, Glyma.19G037700, Glyma.02G264700, Glyma.13G274700,
Glyma.06G305500, Glyma.01G239900, Glyma.14G052500, Glyma.19G245800, Glyma.06G046400, Glyma.10G203300, Glyma.09G231300, Glyma.08G254700, Glyma.09G286500, Glyma.20G007600, Glyma.12G009300, Glyma.13G096500, Glyma.06G029100, Glyma.20G244800, Glyma.17G065800, Glyma.03G037100, Glyma.07G188900, Glyma.05G166000, Glyma.14G139200, Glyma.14G053600, Glyma.07G254000, Glyma.17G258600, Glyma.20G066800, Glyma.12G022300, Glyma.07G126500,
Glyma.13G230200, Glyma.14G026000, Glyma.20G008500, Glyma.14G158800, Glyma.02G297300, Glyma.16G052600, Glyma.08G361400, Glyma.07G250900, Glyma.13G077800, Glyma.07G135500, Glyma.08G092300, Glyma.13G298000, Glyma.05G117500, Glyma.05G239600, Glyma.02G064900, Glyma.08G343600, Glyma.15G238100, Glyma.04G040200, Glyma.10G071700, Glyma.11G025000, Glyma.16G037100, Glyma.18G171800, Glyma.04G227200, Glyma.12G206100, Glyma.07G116300,
Glyma.20G119100, Glyma.09G182000, Glyma.13G130100, Glyma.11G115500, Glyma.20G215400, Glyma.12G094800, Glyma.20G151600, Glyma.09G022300, Glyma.17G207700, Glyma.19G206100, Glyma.17G163900, Glyma.19G189200, Glyma.14G032500, Glyma.09G022600, Glyma.11G060400, Glyma.09G157700, Glyma.02G284200, Glyma.14G118100, Glyma.15G064500, Glyma.07G091800, Glyma.19G056600, Glyma.02G155200, Glyma.U044600, Glyma.19G191100, Glyma.06G325100,
Glyma.04G255800, Glyma.12G026700, Glyma.02G270600, Glyma.07G014500, Glyma.16G010500, Glyma.09G202100, Glyma.11G139300, Glyma.19G090600, Glyma.04G250500, Glyma.17G257900, Glyma.18G142500, Glyma.13G187400, Glyma.08G159200, Glyma.17G237400, Glyma.16G201800, Glyma.11G014800, Glyma.14G078900, Glyma.12G124800, Glyma.10G200500, Glyma.02G205000, Glyma.11G023600, Glyma.08G053400, Glyma.17G055200, Glyma.16G043100, Glyma.05G010100,
Glyma.20G086000, Glyma.15G173500, Glyma.20G014200, Glyma.16G062200, Glyma.15G018800, Glyma.12G037400, Glyma.07G194100, Glyma.08G040200, Glyma.01G161700, Glyma.07G027100, Glyma.03G232600, Glyma.10G158000, Glyma.03G067900, Glyma.06G291800, Glyma.11G147100, Glyma.03G012900, Glyma.06G089900, Glyma.05G187100, Glyma.11G073200, Glyma.06G286600, Glyma.19G220800, Glyma.01G055300, Glyma.18G251200, Glyma.U030800, Glyma.08G154300,
Glyma.10G007900, Glyma.17G232500, Glyma.11G110100, Glyma.13G196600, Glyma.08G036900, Glyma.08G098300, Glyma.02G288000, Glyma.10G134900, Glyma.10G081400, Glyma.09G211700, Glyma.08G233500, Glyma.10G092100, Glyma.12G085600, Glyma.06G113000, Glyma.11G020200, Glyma.10G116200, Glyma.09G082400, Glyma.10G060300, Glyma.13G094400, Glyma.08G097800, Glyma.16G205000, Glyma.05G197500, Glyma.08G233300, Glyma.05G016900, Glyma.08G363900,
Glyma.19G007100, Glyma.18G042100, Glyma.01G148500, Glyma.08G270900, Glyma.11G026500, Glyma.07G120900, Glyma.10G016600, Glyma.01G112200, Glyma.18G281100, Glyma.17G144100, Glyma.15G029700, Glyma.13G173800, Glyma.18G215500, Glyma.19G189100, Glyma.20G081800, Glyma.08G053900, Glyma.20G234700, Glyma.10G208200, Glyma.13G115000, Glyma.12G110300, Glyma.11G209900, Glyma.17G054000, Glyma.02G038000, Glyma.19G055200
